Pyridoxal 5'-phosphate biosynthesis

Organism: Marchantia polymorpha
Source: Plant Reactome R-MPO-1119594; GO: pyridoxal 5'-phosphate biosynthetic process (GO:0042823)

Inferred computationally, by protein orthology, from the curated rice pathway; names of forms and residue numbers follow that pathway's proteins.

Part of: Cofactor biosyntheses

Steps:

Step 1: pyridoxal 5'-phosphate synthase
Equation: PDXP + O2 => H2O2 + PXLP
Location: cytosol
Catalysed by: pyridoxal 5'-phosphate synthase, pyridoxamine phosphate oxidase activity (EC 1.4.3.5)
Where:
  PDXP = pyridoxine 5'-phosphate
  PXLP = pyridoxal 5'-phosphate(2-)
  pyridoxal 5'-phosphate synthase = any of Mp1g14870, Mp1g29150

Genes (2): Mp1g14870, Mp1g29150